MapMan bin: Cytoskeleton organisation > microtubular network > microtubule Tubulin heterodimer formation > Augmin gamma-Tubulin Ring Complex recruiting complex > component AUG2
Species: Manihot esculenta
Database: MapMan bin assignment (MapMan store resource 540)
Identifier: 20.1.2.2.2
Parent bin: Cytoskeleton organisation > microtubular network > microtubule Tubulin heterodimer formation > Augmin gamma-Tubulin Ring Complex recruiting complex

Genes assigned to this bin (2):
- LOC110628675 (AUGMIN subunit 2)
- LOC110629183 (AUGMIN subunit 2)
